Organism: Bos taurus

Receptors in cell-cell communication lists:
- [this ligand]: listed by ConnectomeDB2025; inferred from the human pair; PMID 25171406

Ligand: ENSBTAG00000030474